Carbohydrate-active enzymes of one genome, by CAZy family (locus or protein name [GenBank protein]).
Glycoside Hydrolases (GH) in 9 proteins; GlycosylTransferases (GT) in 28 proteins; Carbohydrate Esterases (CE) in 2 proteins; Carbohydrate-Binding Modules (CBM) in 3 proteins

GH3
  FVE67_08255 [QJA06781.1]
GH23
  FVE67_06715 [QJA06507.1]
GH23+CBM50+CBM50
  FVE67_00505 [QJA05359.1]
GH57
  FVE67_06235 [QJA06423.1]
GH77
  FVE67_06220 (MalQ) [QJA06420.1]
GH103
  FVE67_01765 (fragment) [QJA05599.1]
GH171
  FVE67_04640 [QJA06127.1]
GH176
  FVE67_07710 [QJA06685.1]
GT2
  FVE67_03365 (fragment) [QJA06970.1]
  FVE67_02770 [QJA05786.1]
  FVE67_03385 [QJA05896.1]
  FVE67_05420 [QJA06277.1]
  FVE67_08310 [QJA06792.1]
GT4
  FVE67_03370 [QJA05893.1]
  FVE67_05430 [QJA06279.1]
  FVE67_07705 [QJA06684.1]
  FVE67_05460 [QJA06285.1]
  FVE67_07225 [QJA06599.1]
  FVE67_07840 (fragment) [QJA06709.1]
  FVE67_03530 [QJA05923.1]
  FVE67_05455 [QJA06284.1]
GT5
  FVE67_06230 [QJA06422.1]
GT9
  FVE67_04075 (WaaC) [QJA06024.1]
  FVE67_05200 (WaaF) [QJA06234.1]
GT19
  FVE67_07715 (LpxB) [QJA06686.1]
GT20
  FVE67_03520 [QJA05921.1]
GT28
  FVE67_02625 (MurG) [QJA05758.1]
GT30
  FVE67_00535 [QJA05365.1]
  FVE67_07410 [QJA06631.1]
GT35
  FVE67_06240 (GlgP) [QJA06424.1]
GT51
  FVE67_06315 [QJA06438.1]
GT66
  FVE67_00500 [QJA05358.1]
GT119
  FVE67_04500 [QJA06100.1]
GT121
  FVE67_05425 [QJA06278.1]
GTnc
  FVE67_06975 [QJA06999.1]
  FVE67_02750 [QJA05783.1]
CE4
  FVE67_07220 [QJA06598.1]
CE11
  FVE67_04400 (LpxC) [QJA06082.1]
CBM48+GH13
  FVE67_06225 (GlgB) [QJA06421.1]
CBMnc
  FVE67_06215 [QJA06419.1]

The entry described above is Thermosulfurimonas marina SU872.